A KEGG organism pathway
Organism: Torulaspora globosa (Eukaryotes > Fungi > Ascomycetes > Saccharomycetes)
Projected from a reference pathway through KEGG orthologs, so not all of it need apply to this organism.

## Interactions and regulation (reference wiring, genes placed by orthology)
* HG536_0C02800 [iscS] activates HG536_0A07920 [TST].
* HG536_0A07920 [TST] activates HG536_0E00870 [MOCS3].
* HG536_0D05540 [CTU1] activates HG536_0D03160 [CTU2].
* HG536_0C02800 [iscS] activates HG536_0E00870 [MOCS3].
* HG536_0F03030 [URM1] activates HG536_0E00870 [MOCS3] and HG536_0C01540 [AHP1].

## Genes
* HG536_0C02800: uncharacterized protein [K04487; EC 2.8.1.7]
* HG536_0A07920: uncharacterized protein [K01011; EC 2.8.1.1, 2.8.1.2]
* HG536_0F03030: uncharacterized protein [K12161]
* HG536_0E00870: uncharacterized protein [K11996; EC 2.7.7.80, 2.8.1.11]
* HG536_0D05540: uncharacterized protein [K14168; EC 2.7.7.-]
* HG536_0D03160: uncharacterized protein [K14169]
* HG536_0C01540: uncharacterized protein [K14171; EC 1.11.1.24]

Name of this pathway: Sulfur relay system - Torulaspora globosa
KEGG pathway tgb04122
Class: Genetic Information Processing > Folding, sorting and degradation
